A KEGG organism pathway
Organism: Chromobacterium violaceum (Prokaryotes > Bacteria > Betaproteobacteria > Chromobacterium)
Genes are placed on KEGG's reference pathway by orthology. The organism may not use every step.

## Reaction sequence 1 (genes listed for only part of it)
1. GTP => Formamidopyrimidine nucleoside triphosphate. GTP + H2O <=> Formamidopyrimidine nucleoside triphosphate (R00428, EC 3.5.4.16). Catalysed by GTP cyclohydrolase IA: folE (CV_1130), mtrA (CV_2361).
2. Formamidopyrimidine nucleoside triphosphate => 2,5-Diaminopyrimidine nucleoside triphosphate. Formamidopyrimidine nucleoside triphosphate + H2O <=> 2,5-Diaminopyrimidine nucleoside triphosphate + Formate (R05046, EC 3.5.4.16). Catalysed by GTP cyclohydrolase IA: folE, mtrA.
3. 2,5-Diaminopyrimidine nucleoside triphosphate <=> 2,5-Diamino-6-(5'-triphosphoryl-3',4'-trihydroxy-2'-oxopentyl)-amino-4-oxopyrimidine (R05048, EC 3.5.4.16). Catalysed by GTP cyclohydrolase IA: folE, mtrA.
4. 2,5-Diamino-6-(5'-triphosphoryl-3',4'-trihydroxy-2'-oxopentyl)-amino-4-oxopyrimidine => 7,8-Dihydroneopterin 3'-triphosphate. 7,8-Dihydroneopterin 3'-triphosphate + H2O <=> 2,5-Diamino-6-(5'-triphosphoryl-3',4'-trihydroxy-2'-oxopentyl)-amino-4-oxopyrimidine (R04639, EC 3.5.4.16). Catalysed by GTP cyclohydrolase IA: folE, mtrA.
5. 7,8-Dihydroneopterin 3'-triphosphate => Dihydroneopterin phosphate. 7,8-Dihydroneopterin 3'-triphosphate + H2O <=> Dihydroneopterin phosphate + Diphosphate (R04638, EC 3.6.1.67). Catalysed by dihydroneopterin triphosphate diphosphatase: ntpA (CV_2960).
6. Dihydroneopterin phosphate => 7,8-Dihydroneopterin. Reaction R04621. No gene is listed for this step.
Alternative to steps 5-6: 7,8-Dihydroneopterin 3'-triphosphate => 7,8-Dihydroneopterin. 7,8-Dihydroneopterin 3'-triphosphate + 3 H2O <=> 7,8-Dihydroneopterin + 3 Orthophosphate (R04620, EC 3.1.3.1). Catalysed by alkaline phosphatase: phoA2 (CV_1513), phoA1 (CV_1514); alkaline phosphatase D: phoD (CV_4282).
7. 7,8-Dihydroneopterin => 6-(Hydroxymethyl)-7,8-dihydropterin. 7,8-Dihydroneopterin <=> Glycolaldehyde + 6-(Hydroxymethyl)-7,8-dihydropterin (R03504, EC 4.1.2.25). Catalysed by 7,8-dihydroneopterin aldolase/epimerase/oxygenase: folB (CV_3689).
8. 6-(Hydroxymethyl)-7,8-dihydropterin => 6-Hydroxymethyl-7,8-dihydropterin diphosphate. ATP + 6-(Hydroxymethyl)-7,8-dihydropterin <=> AMP + 6-Hydroxymethyl-7,8-dihydropterin diphosphate (R03503, EC 2.7.6.3). Catalysed by 2-amino-4-hydroxy-6-hydroxymethyldihydropteridine diphosphokinase: folK (CV_1633).
9. From the product of step 7: 6-(Hydroxymethyl)-7,8-dihydropterin => Dihydropteroate. 6-(Hydroxymethyl)-7,8-dihydropterin + 4-Aminobenzoate <=> Dihydropteroate + H2O (R03066, EC 2.5.1.15). Catalysed by dihydropteroate synthase: folP (CV_3796).
10. From the product of step 8: 6-Hydroxymethyl-7,8-dihydropterin diphosphate => Dihydropteroate. 6-Hydroxymethyl-7,8-dihydropterin diphosphate + 4-Aminobenzoate <=> Diphosphate + Dihydropteroate (R03067, EC 2.5.1.15). Catalysed by dihydropteroate synthase: folP.
11. Dihydropteroate => Dihydrofolate. ATP + Dihydropteroate + L-Glutamate <=> ADP + Orthophosphate + Dihydrofolate (R02237, EC 6.3.2.12, 6.3.2.17). Catalysed by dihydrofolate synthase / folylpolyglutamate synthase: folC (CV_2518).
12. Dihydrofolate <=> Tetrahydrofolate. Tetrahydrofolate + NAD+ <=> Dihydrofolate + NADH + H+ (R00936, EC 1.5.1.3). Catalysed by dihydrofolate reductase: folA (CV_1028). Alternatively: Tetrahydrofolate + NADP+ <=> Dihydrofolate + NADPH + H+ (R00939, EC 1.5.1.3). Catalysed by dihydrofolate reductase: folA.

## Reaction sequence 2
1. GTP => Formamidopyrimidine nucleoside triphosphate. Reaction R00428 (folE, mtrA), as in step 1 of reaction sequence 1.
2. Formamidopyrimidine nucleoside triphosphate => 2,5-Diaminopyrimidine nucleoside triphosphate. Reaction R05046 (folE, mtrA), as in step 2 of reaction sequence 1.
3. 2,5-Diaminopyrimidine nucleoside triphosphate => 2,5-Diamino-6-(5'-triphosphoryl-3',4'-trihydroxy-2'-oxopentyl)-amino-4-oxopyrimidine. Reaction R05048 (folE, mtrA), as in step 3 of reaction sequence 1.
4. 2,5-Diamino-6-(5'-triphosphoryl-3',4'-trihydroxy-2'-oxopentyl)-amino-4-oxopyrimidine => 7,8-Dihydroneopterin 3'-triphosphate. Reaction R04639 (folE, mtrA), as in step 4 of reaction sequence 1.
5. 7,8-Dihydroneopterin 3'-triphosphate => 6-Carboxy-5,6,7,8-tetrahydropterin. 7,8-Dihydroneopterin 3'-triphosphate + H2O <=> 6-Carboxy-5,6,7,8-tetrahydropterin + Acetaldehyde + Triphosphate (R09959, EC 4.1.2.50). Catalysed by 6-pyruvoyltetrahydropterin/6-carboxytetrahydropterin synthase: CV_3508.
6. 6-Carboxy-5,6,7,8-tetrahydropterin => 7-Carboxy-7-carbaguanine. 6-Carboxy-5,6,7,8-tetrahydropterin <=> 7-Carboxy-7-carbaguanine + Ammonia (R10002, EC 4.3.99.3). Catalysed by 7-carboxy-7-deazaguanine synthase: CV_3509.
7. 7-Carboxy-7-carbaguanine => 7-Cyano-7-carbaguanine. 2 ATP + Ammonia + 7-Carboxy-7-carbaguanine <=> 2 AMP + 2 Diphosphate + 7-Cyano-7-carbaguanine (R09978, EC 6.3.4.20). Catalysed by 7-cyano-7-deazaguanine synthase: CV_3507.
8. 7-Cyano-7-carbaguanine => 7-Aminomethyl-7-carbaguanine. 7-Aminomethyl-7-carbaguanine + 2 NADP+ <=> 7-Cyano-7-carbaguanine + 2 NADPH + 2 H+ (R07605, EC 1.7.1.13). Catalysed by 7-cyano-7-deazaguanine reductase: CV_3750.

## Reaction sequence 3
1. GTP => (8S)-3',8-Cyclo-7,8-dihydroguanosine 5'-triphosphate. GTP + S-Adenosyl-L-methionine + Reduced acceptor <=> (8S)-3',8-Cyclo-7,8-dihydroguanosine 5'-triphosphate + 5'-Deoxyadenosine + L-Methionine + Acceptor (R09394, EC 4.1.99.22). Catalysed by GTP 3',8-cyclase: moaA2 (CV_2532), moaA1 (CV_3518).
2. (8S)-3',8-Cyclo-7,8-dihydroguanosine 5'-triphosphate => Precursor Z. (8S)-3',8-Cyclo-7,8-dihydroguanosine 5'-triphosphate + H2O <=> Precursor Z + Diphosphate (R11372, EC 4.6.1.17). Catalysed by cyclic pyranopterin monophosphate synthase: moaC (CV_4335).
3. Precursor Z => Molybdopterin. Precursor Z + 2 Thiocarboxy-[sulfur-carrier protein] <=> Molybdopterin + 2 Sulfur-carrier protein (R09395, EC 2.8.1.12). Catalysed by molybdopterin synthase catalytic subunit: moaE (CV_0185).
4. Molybdopterin => Adenylated molybdopterin. ATP + Molybdopterin <=> Diphosphate + Adenylated molybdopterin (R09726, EC 2.7.7.75). Catalysed by molybdopterin adenylyltransferase: mog (CV_3199).
5. Adenylated molybdopterin => Molybdoenzyme molybdenum cofactor. Adenylated molybdopterin + Molybdate <=> Molybdoenzyme molybdenum cofactor + AMP + H2O (R09735, EC 2.10.1.1). Catalysed by molybdopterin molybdotransferase: moeA (CV_2351).

## Further reactions
GTP => 2,5-Diamino-6-(5-phospho-D-ribosylamino)pyrimidin-4(3H)-one. GTP + 4 H2O <=> Formate + 2,5-Diamino-6-(5-phospho-D-ribosylamino)pyrimidin-4(3H)-one + 2 Orthophosphate (R00425, EC 3.5.4.25). Catalysed by GTP cyclohydrolase II: ribA (CV_2005); 3,4-dihydroxy 2-butanone 4-phosphate synthase / GTP cyclohydrolase II: ribAB (CV_2389).
7,8-Dihydroneopterin 3'-triphosphate => 6-Pyruvoyltetrahydropterin. 7,8-Dihydroneopterin 3'-triphosphate <=> 6-Pyruvoyltetrahydropterin + Triphosphate (R04286, EC 4.2.3.12). Catalysed by 6-pyruvoyltetrahydropterin/6-carboxytetrahydropterin synthase: CV_3508.
7,8-Dihydroneopterin => 7,8-Dihydroxanthopterin. 7,8-Dihydroneopterin + Oxygen <=> 7,8-Dihydroxanthopterin + Formate + Glycolaldehyde (R11037, EC 1.13.11.81). Catalysed by 7,8-dihydroneopterin aldolase/epimerase/oxygenase: folB.
7,8-Dihydroneopterin <=> 7,8-Dihydromonapterin (R11073, EC 5.1.99.8). Catalysed by 7,8-dihydroneopterin aldolase/epimerase/oxygenase: folB.
4-(beta-D-Ribofuranosyl)aniline 5'-phosphate + 6-Hydroxymethyl-7,8-dihydropterin diphosphate => N-[(7,8-Dihydropterin-6-yl)methyl]-4-(beta-D-ribofuranosyl)aniline 5'-phosphate. 6-Hydroxymethyl-7,8-dihydropterin diphosphate + 4-(beta-D-Ribofuranosyl)aniline 5'-phosphate <=> N-[(7,8-Dihydropterin-6-yl)methyl]-4-(beta-D-ribofuranosyl)aniline 5'-phosphate + Diphosphate (R10339, EC 2.5.1.105). Catalysed by 7,8-dihydropterin-6-yl-methyl-4-(beta-D-ribofuranosyl)aminobenzene 5'-phosphate synthase: CV_1341.
Dihydrofolate <=> Folate. Dihydrofolate + NAD+ <=> Folate + NADH + H+ (R02235, EC 1.5.1.3). Catalysed by dihydrofolate reductase: folA.
Folate => Tetrahydrofolate. Tetrahydrofolate + 2 NAD+ <=> Folate + 2 NADH + 2 H+ (R00937, EC 1.5.1.3). Catalysed by dihydrofolate reductase: folA.
Tetrahydrofolate <=> THF-L-glutamate. ATP + Tetrahydrofolate + L-Glutamate <=> ADP + Orthophosphate + THF-L-glutamate (R00942, EC 6.3.2.17). Catalysed by dihydrofolate synthase / folylpolyglutamate synthase: folC.
Folate => Tetrahydrofolate. Tetrahydrofolate + 2 NADP+ <=> Folate + 2 NADPH + 2 H+ (R00940, EC 1.5.1.3). Catalysed by dihydrofolate reductase: folA.
Dihydrofolate <=> Folate. Dihydrofolate + NADP+ <=> Folate + NADPH + H+ (R02236, EC 1.5.1.3). Catalysed by dihydrofolate reductase: folA.
Tetrahydrobiopterin => 4a-Hydroxytetrahydrobiopterin. L-Phenylalanine + Tetrahydrobiopterin + Oxygen <=> L-Tyrosine + 4a-Hydroxytetrahydrobiopterin (R07211, EC 1.14.16.1). Catalysed by phenylalanine-4-hydroxylase: phhA (CV_3180).
4a-Hydroxytetrahydrobiopterin => Dihydrobiopterin. 4a-Hydroxytetrahydrobiopterin <=> Dihydrobiopterin + H2O (R04734, EC 4.2.1.96). Catalysed by 4a-hydroxytetrahydrobiopterin dehydratase: CV_2366.
7,8-Dihydrobiopterin => Tetrahydrobiopterin. Tetrahydrobiopterin + NADP+ <=> 7,8-Dihydrobiopterin + NADPH + H+ (R11765, EC 1.5.1.3, 1.5.1.33). Catalysed by dihydrofolate reductase: folA; pteridine reductase: CV_4132.
Molybdoenzyme molybdenum cofactor => Guanylyl molybdenum cofactor. Molybdoenzyme molybdenum cofactor + GTP <=> Guanylyl molybdenum cofactor + Diphosphate (R11581, EC 2.7.7.77). Catalysed by molybdenum cofactor guanylyltransferase: mobA (CV_1625).
4-Amino-4-deoxychorismate => 4-Aminobenzoate. 4-Amino-4-deoxychorismate <=> 4-Aminobenzoate + Pyruvate (R05553, EC 4.1.3.38). Catalysed by 4-amino-4-deoxychorismate lyase: pabC (CV_3410).
Biopterin => Tetrahydrobiopterin. Tetrahydrobiopterin + 2 NADP+ <=> Biopterin + 2 NADPH + 2 H+ (R01812, EC 1.5.1.33). Catalysed by pteridine reductase: CV_4132.
Biopterin => 7,8-Dihydrobiopterin. 7,8-Dihydrobiopterin + NADP+ <=> Biopterin + NADPH + H+ (R12644, EC 1.5.1.33). Catalysed by pteridine reductase: CV_4132.
Chorismate => 4-Amino-4-deoxychorismate. Chorismate + 2 L-Glutamine + H2O <=> 4-Amino-4-deoxychorismate + 2 L-Glutamate + Ammonia (R12939, EC 2.6.1.123). Catalysed by 4-amino-4-deoxychorismate synthase (2-amino-4-deoxychorismate-forming) component I: pabB (CV_3411).
THF-polyglutamate <=> THF-polyglutamate. ATP + THF-polyglutamate(n) + L-Glutamate <=> ADP + Orthophosphate + THF-polyglutamate(n+1) (R04241, EC 6.3.2.17). Catalysed by dihydrofolate synthase / folylpolyglutamate synthase: folC.

## Compounds on the reference map, across all species
GTP; Tetrahydrofolate; 5-Phospho-alpha-D-ribose 1-diphosphate; 4-Hydroxybenzoate; Chorismate; Glycolaldehyde; Dihydrobiopterin; Tetrahydrobiopterin; Dihydrofolate; Folate; 4-Aminobenzoate; Sepiapterin; Dihydropteroate; 5,6,7,8-Tetrahydromethanopterin; 6-(Hydroxymethyl)-7,8-dihydropterin; 2,5-Diamino-6-(5-phospho-D-ribosylamino)pyrimidin-4(3H)-one; Pyrimidodiazepine; 7,8-Dihydrobiopterin; THF-polyglutamate; 6-Pyruvoyltetrahydropterin; 6-Lactoyl-5,6,7,8-tetrahydropterin; 6-Hydroxymethyl-7,8-dihydropterin diphosphate; 7,8-Dihydroneopterin; 7,8-Dihydroneopterin 3'-triphosphate; Formamidopyrimidine nucleoside triphosphate; 2,5-Diaminopyrimidine nucleoside triphosphate; Molybdopterin; Dihydroneopterin phosphate; Neopterin; 7,8-Dihydromethanopterin; 2,5-Diamino-6-(5'-triphosphoryl-3',4'-trihydroxy-2'-oxopentyl)-amino-4-oxopyrimidine; Biopterin; THF-L-glutamate; 4-Amino-4-deoxychorismate; 4a-Hydroxytetrahydrobiopterin; 7-Cyano-7-carbaguanine; 7-Aminomethyl-7-carbaguanine; Molybdoenzyme molybdenum cofactor; Precursor Z; Tetrahydrosarcinapterin; Adenylated molybdopterin; Guanylyl molybdenum cofactor; 6-Carboxy-5,6,7,8-tetrahydropterin; 7-Carboxy-7-carbaguanine; L-threo-Tetrahydrobiopterin; 4-(beta-D-Ribofuranosyl)aniline 5'-phosphate; N-[(7,8-Dihydropterin-6-yl)methyl]-4-(beta-D-ribofuranosyl)aniline 5'-phosphate; 7,8-Dihydroneopterin 2'-phosphate; 7,8-Dihydroneopterin 2',3'-cyclic phosphate; 5,6,7,8-Tetrahydromonapterin; 7,8-Dihydromonapterin; 7,8-Dihydroxanthopterin; 7,8-Dihydromonapterin 3'-triphosphate; 4-(beta-D-Ribofuranosyl)phenol 5'-phosphate; (8S)-3',8-Cyclo-7,8-dihydroguanosine 5'-triphosphate; Cytidylyl molybdenum cofactor; Thio-molybdenum cofactor; 6-(1'-Hydroxy-2'-oxopropyl)-tetrahydropterin

Name of this pathway: Folate biosynthesis - Chromobacterium violaceum
KEGG pathway cvi00790
Class: Metabolism > Metabolism of cofactors and vitamins

## Modules complete in this genome
Tetrahydrofolate biosynthesis, GTP => THF (M00126)
Molybdenum cofactor biosynthesis, GTP => molybdenum cofactor (M00880)
PreQ1 biosynthesis, GTP => 7-Aminomethyl-7-deazaguanine (M00988)

## Related pathways
Purine metabolism; Benzoate degradation; Phenylalanine, tyrosine and tryptophan biosynthesis; One carbon pool by folate; Methane metabolism
